Organism: Asparagus officinalis
Source: MapMan bin assignment (PLAZA 5.0)

Subunit c (1):
evm.TU.AsparagusV1_06.213.V1.1

MapMan bin: Photosynthesis > photophosphorylation > ATP synthase complex > membrane CF0 subcomplex
Identifier: 1.1.9.1
Parent bin: Photosynthesis > photophosphorylation > ATP synthase complex
Child terms with annotated genes: Photosynthesis > photophosphorylation > ATP synthase complex > membrane CF0 subcomplex > subunit c (1)
